Organism: Cenchrus purpureus
Source: MapMan bin assignment (PLAZA 5.0)

Genes assigned to this bin (3):
- GWHGAORA017304
- GWHGAORA053563
- GWHGAORA053585

MapMan bin: Protein homeostasis > ubiquitin-proteasome system > 26S proteasome > 20S core particle > beta-type components > component beta type-5
Identifier: 19.2.5.1.2.5
Parent bin: Protein homeostasis > ubiquitin-proteasome system > 26S proteasome > 20S core particle > beta-type components
